AMP biosynthesis via de novo pathway in Methanosarcina lacustris Z-7289

Class: Purine metabolism. Proteins placed by automatic annotation (unreviewed entries).

Sub-pathway: AMP from IMP
Step 1 of 2: adenylosuccinate synthase (EC 6.3.4.4). Genes: purA (MSLAZ_2746, A0A0E3S8Y8)
  IMP + L-aspartate + GTP = N(6)-(1,2-dicarboxyethyl)-AMP + GDP + phosphate + 2 H(+) [RHEA:15753]
Step 2 of 2: adenylosuccinate lyase (EC 4.3.2.2). Genes: MSLAZ_0574 (A0A0E3WQL6)
  (2S)-2-[5-amino-1-(5-phospho-beta-D-ribosyl)imidazole-4-carboxamido]succinate = 5-amino-1-(5-phospho-beta-D-ribosyl)imidazole-4-carboxamide + fumarate [RHEA:23920]
  N(6)-(1,2-dicarboxyethyl)-AMP = fumarate + AMP [RHEA:16853]
